Transferases: transferring one-carbon groups (EC 2.1) in the metabolic network rhea_TUBMM of Tuber melanosporum (strain Mel28) (Perigord black truffle)

- tRNA (guanine(37)-N(1))-methyltransferase: guanosine(37) in tRNA + S-adenosyl-L-methionine <=> N(1)-methylguanosine(37) in tRNA + S-adenosyl-L-homocysteine [generic compartment 1]. Genes: GSTUM_00011062001. EC 2.1.1.228
